Peptidyl-diphthamide biosynthesis in Marmota marmota marmota

Class: Protein modification. Proteins placed by automatic annotation (unreviewed entries).

Member: diphthine--ammonia ligase (EC 6.3.1.14). Genes: DPH6 (A0A8C6A6B6)
  diphthine-[translation elongation factor 2] + NH4(+) + ATP = diphthamide-[translation elongation factor 2] + AMP + diphosphate + H(+) [RHEA:19753]
Member: 2-(3-amino-3-carboxypropyl)histidine synthase (EC 2.5.1.108). Genes: DPH1 (A0A8C6EZY2)
  L-histidyl-[translation elongation factor 2] + S-adenosyl-L-methionine = 2-[(3S)-amino-3-carboxypropyl]-L-histidyl-[translation elongation factor 2] + S-methyl-5'-thioadenosine + H(+) [RHEA:36783]
Member: diphthine methyl ester synthase (EC 2.1.1.314). Genes: DPH5 (A0A8C5Z4B1)
  2-[(3S)-amino-3-carboxypropyl]-L-histidyl-[translation elongation factor 2] + 4 S-adenosyl-L-methionine = diphthine methyl ester-[translation elongation factor 2] + 4 S-adenosyl-L-homocysteine + 3 H(+) [RHEA:42652]
Other members. Genes: DPH2 (A0A8C5YKX1)
